# Solute transport > carrier-mediated transport > MFS superfamily > organic phosphate/glycerol-3-phosphate permease (G3P)

Organism: Trifolium pratense
Source: MapMan bin assignment (PLAZA 5.0)

Genes assigned to this bin (3):
- TPR.G20247
- TPR.G25766
- TPR.G31558

Identifier: 24.2.2.8
Parent bin: Solute transport > carrier-mediated transport > MFS superfamily
